Pyridoxal 5'-phosphate salvage in Caulochytrium protostelioides

Class: Cofactor metabolism. Proteins placed by automatic annotation (unreviewed entries).

Other members. Genes: CXG81DRAFT_11330 (A0A4P9X9H7)
